Organism: Homo sapiens
Evidence: text mining, prediction, high-throughput screens or automatic expansion of pathway diagrams; not curated as such by hand

Text-mined or predicted regulation:
Transcription factors without a cited paper, each regulates transcription of [this gene product]: CEBPA, CTCF, EGR1, ETS1, HNF4A [PAZAR, DoRothEA confidence D]

Target: CES4A
Identifier: Q5XG92
Protein name: Carboxylesterase 4A